Lipoic acid metabolism - Erysipelothrix enhydrae
KEGG pathway eeh00785
Organism: Erysipelothrix enhydrae (Prokaryotes > Bacteria > other Bacillota > Erysipelothrix)
Derived from the reference map by orthology, which does not show that the pathway is active here.
Only part of this genome's gene assignments is listed here.
Class: Metabolism > Metabolism of cofactors and vitamins

Reactions:
* Dihydrolipoylprotein => Enzyme N6-(dihydrolipoyl)lysine. Dihydrolipoylprotein + Lipoyl-carrier protein E2 <=> Glycine cleavage system H + Enzyme N6-(dihydrolipoyl)lysine (R12432, EC 2.3.1.204). Catalysed by lipoyl-[GcvH]:protein N-lipoyltransferase: LLS04_07170.
* Pyruvate + Thiamin diphosphate => 2-(alpha-Hydroxyethyl)thiamine diphosphate. Pyruvate + Thiamin diphosphate <=> 2-(alpha-Hydroxyethyl)thiamine diphosphate + CO2 (R00014, EC 1.2.4.1). Catalysed by pyruvate dehydrogenase E1 component subunit alpha: pdhA (LLS04_01885), pdhA (LLS04_05565).
* 2-(alpha-Hydroxyethyl)thiamine diphosphate + Enzyme N6-(lipoyl)lysine <=> [Dihydrolipoyllysine-residue acetyltransferase] S-acetyldihydrolipoyllysine + Thiamin diphosphate (R03270, EC 1.2.4.1). Catalysed by pyruvate dehydrogenase E1 component subunit alpha: pdhA.
* Enzyme N6-(dihydrolipoyl)lysine <=> Enzyme N6-(lipoyl)lysine. Enzyme N6-(dihydrolipoyl)lysine + NAD+ <=> Enzyme N6-(lipoyl)lysine + NADH + H+ (R07618, EC 1.8.1.4). Catalysed by dihydrolipoyl dehydrogenase: lpdA (LLS04_01870), lpdA (LLS04_05580).
* Dihydrolipoylprotein <=> Lipoylprotein. Dihydrolipoylprotein + NAD+ <=> Lipoylprotein + NADH + H+ (R03815, EC 1.8.1.4). Catalysed by dihydrolipoyl dehydrogenase: lpdA.
* (R)-Lipoate => Lipoyl-AMP. ATP + (R)-Lipoate <=> Diphosphate + Lipoyl-AMP (R07770, EC 6.3.1.20). Catalysed by lipoate---protein ligase: LLS04_05560.
* Octanoic acid => [Lipoyl-carrier protein E2]-N6-octanoyl-L-lysine. ATP + Octanoic acid + Lipoyl-carrier protein E2 <=> [Lipoyl-carrier protein E2]-N6-octanoyl-L-lysine + AMP + Diphosphate (R12429, EC 6.3.1.20). Catalysed by lipoate---protein ligase: LLS04_05560.
* (R)-Lipoate => Lipoylprotein. ATP + (R)-Lipoate + Glycine cleavage system H <=> Lipoylprotein + AMP + Diphosphate (R12433, EC 6.3.1.20). Catalysed by lipoate---protein ligase: LLS04_05560.
* Dihydrolipoate => Dihydrolipoyl-AMP. ATP + Dihydrolipoate <=> Dihydrolipoyl-AMP + Diphosphate (R12434). Catalysed by lipoate---protein ligase: LLS04_05560.
* (R)-Lipoate => Enzyme N6-(lipoyl)lysine. ATP + (R)-Lipoate + Lipoyl-carrier protein E2 <=> Enzyme N6-(lipoyl)lysine + AMP + Diphosphate (R12449, EC 6.3.1.20). Catalysed by lipoate---protein ligase: LLS04_05560.
